MapMan bin: Lipid metabolism > lipid degradation > fatty acid degradation > glyoxylate cycle > acetate-malate shunt > peroxisomal acetyl-CoA synthetase (ACN/BZU)
Species: Solanum tuberosum
Database: MapMan bin assignment (PLAZA 5.0)
Identifier: 5.7.3.6.6.1
Parent bin: Lipid metabolism > lipid degradation > fatty acid degradation > glyoxylate cycle > acetate-malate shunt

Genes assigned to this bin (2):
- LOC102581870 (acetate/butyrate--CoA ligase AAE7, peroxisomal-like)
- LOC102603540 (acetate/butyrate--CoA ligase AAE7, peroxisomal-like)
